Pathway: Protein export - Caproiciproducens sp. NJN-50
KEGG pathway capr03060
Organism: Caproiciproducens sp. NJN-50 (Prokaryotes > Bacteria > Clostridia > Caproiciproducens)
The steps and any description are KEGG's general ones. This genome's genes are matched to them by orthology.
Only part of this genome's gene assignments is listed here.
Class: Genetic Information Processing > Folding, sorting and degradation

Genes
* arsA (EQM14_02740): arsenical pump-driving ATPase [K01551; EC 7.3.2.7, 7.3.-.-]
* arsA (EQM14_08910): arsenical pump-driving ATPase [K01551; EC 7.3.2.7, 7.3.-.-]
* ffs (EQM14_05295): signal recognition particle 4.5S RNA [K01983]
* secA (EQM14_15775): preprotein translocase subunit SecA [K03070; EC 7.4.2.8]
* secE (EQM14_05160): preprotein translocase subunit SecE [K03073]
* secF (EQM14_05535): preprotein translocase subunit SecF [K03074]
* secG (EQM14_06110): preprotein translocase subunit SecG [K03075]
* secY (EQM14_14240): preprotein translocase subunit SecY [K03076]
* lepB (EQM14_07300): signal peptidase I [K03100; EC 3.4.21.89]
* lepB (EQM14_07305): signal peptidase I [K03100; EC 3.4.21.89]
* lspA (EQM14_08635): signal peptidase II [K03101; EC 3.4.23.36]
* EQM14_10500: signal recognition particle protein [K03106; EC 3.6.5.4]
* ftsY (EQM14_08255): fused signal recognition particle receptor [K03110]
* yajC (EQM14_07885): preprotein translocase subunit YajC [K03210]
